A KEGG organism pathway
Organism: Chloroflexus aurantiacus (Prokaryotes > Bacteria > Chloroflexota > Chloroflexus)
Genes are placed on KEGG's reference pathway by orthology. The organism may not use every step.

## Reaction sequence 1 (genes listed for only part of it)
1. Pyruvate => (R)-2-Methylmalate. Reaction R07399. No gene is listed for this step.
2. (R)-2-Methylmalate <=> 2-Methylmaleate. (R)-2-Methylmalate <=> 2-Methylmaleate + H2O (R03896, EC 4.2.1.35). Catalysed by 3-isopropylmalate/(R)-2-methylmalate dehydratase large subunit: Caur_0168; 3-isopropylmalate/(R)-2-methylmalate dehydratase small subunit: Caur_0169.
3. 2-Methylmaleate <=> D-erythro-3-Methylmalate. 2-Methylmaleate + H2O <=> D-erythro-3-Methylmalate (R03898, EC 4.2.1.35). Catalysed by 3-isopropylmalate/(R)-2-methylmalate dehydratase large subunit: Caur_0168; 3-isopropylmalate/(R)-2-methylmalate dehydratase small subunit: Caur_0169.
4. D-erythro-3-Methylmalate <=> 2-Oxobutanoate. 2-Oxobutanoate + CO2 + NADH + H+ <=> D-erythro-3-Methylmalate + NAD+ (R00994, EC 1.1.1.85). Catalysed by 3-isopropylmalate dehydrogenase: Caur_0041.

## Further reactions
Pyruvate => (S)-2-Acetolactate. (S)-2-Acetolactate + CO2 <=> 2 Pyruvate (R00226, EC 2.2.1.6). Catalysed by acetolactate synthase I/II/III large subunit: Caur_0163; acetolactate synthase I/III small subunit: Caur_0164.
Propanoyl-CoA + Glyoxylate <=> L-erythro-3-Methylmalyl-CoA (R00934, EC 4.1.3.24). Catalysed by malyl-CoA/(S)-citramalyl-CoA lyase: Caur_0174.
L-erythro-3-Methylmalyl-CoA <=> 2-Methylfumaryl-CoA. L-erythro-3-Methylmalyl-CoA <=> 2-Methylfumaryl-CoA + H2O (R05076, EC 4.2.1.148). Catalysed by 2-methylfumaryl-CoA hydratase: Caur_0173.
Itaconate <=> Itaconyl-CoA. ATP + Itaconate + CoA <=> ADP + Orthophosphate + Itaconyl-CoA (R02404, EC 6.2.1.5). Catalysed by succinyl-CoA synthetase alpha subunit: Caur_0702; succinyl-CoA synthetase beta subunit: Caur_1121.
(3S)-Citramalyl-CoA <=> Pyruvate. (3S)-Citramalyl-CoA <=> Acetyl-CoA + Pyruvate (R00237, EC 4.1.3.25). Catalysed by malyl-CoA/(S)-citramalyl-CoA lyase: Caur_0174.
(S)-2-Methylmalate <=> (3S)-Citramalyl-CoA. Succinyl-CoA + (S)-2-Methylmalate <=> Succinate + (3S)-Citramalyl-CoA (R03154, EC 2.8.3.22). Catalysed by succinyl-CoA:(S)-malate CoA-transferase subunit A: Caur_0179; succinyl-CoA:(S)-malate CoA-transferase subunit B: Caur_0178.

This pathway is C5-Branched dibasic acid metabolism - Chloroflexus aurantiacus.
KEGG pathway cau00660
Class: Metabolism > Carbohydrate metabolism
